Organism: Chania multitudinisentens RB-25. Proteins placed by automatic annotation (unreviewed entries).

Sub-pathway: L-glutamate 5-semialdehyde from L-glutamate
Step 1 of 2: glutamate 5-kinase (EC 2.7.2.11). Genes: proB (Z042_18455, W0LGH3)
  L-glutamate + ATP = L-glutamyl 5-phosphate + ADP [RHEA:14877]
Step 2 of 2: glutamate-5-semialdehyde dehydrogenase (EC 1.2.1.41). Genes: proA (Z042_18460, W0LC09)
  L-glutamate 5-semialdehyde + phosphate + NADP(+) = L-glutamyl 5-phosphate + NADPH + H(+) [RHEA:19541]

Sub-pathway: L-proline from L-glutamate 5-semialdehyde
Step 1 of 1: pyrroline-5-carboxylate reductase (EC 1.5.1.2). Genes: proC (Z042_07320, W0L6N1)
  L-proline + NAD(+) = (S)-1-pyrroline-5-carboxylate + NADH + 2 H(+) [RHEA:14105]
  L-proline + NADP(+) = (S)-1-pyrroline-5-carboxylate + NADPH + 2 H(+) [RHEA:14109]

Pathway: L-proline biosynthesis (amino-acid biosynthesis) in Chania multitudinisentens RB-25.
